L-tyrosine biosynthesis in Thorsellia anophelis DSM 18579

Class: Amino-acid biosynthesis. Proteins placed by automatic annotation (unreviewed entries).

Other members. Genes: SAMN02583745_01938 (A0A1I0DCV9)
